A pathway in Mus musculus.

Interactions (the order is not curated; it follows the arrows of the diagram):
1. Gnas -> cAMP
2. cAMP -> PKA (dashed line)
3. cAMP -> Dnajb1:Prkaca complex (dashed line)
4. PKA -| (Sik1 {P}, Sik2 {P}, Sik3 {P})
5. (Sik1 {P}, Sik2 {P}, Sik3 {P}) -| Others
6. (Sik1 {P}, Sik2 {P}, Sik3 {P}) -| (Hdac4 {P}, Hdac5 {P}, Hdac7 {P})
7. (Sik1 {P}, Sik2 {P}, Sik3 {P}) -| Crtc2 {P}
8. Others -> Fibrolamellar carcinoma
9. (Hdac4 {P}, Hdac5 {P}, Hdac7 {P}) -> Fibrolamellar carcinoma
10. Dnajb1:Prkaca complex -| (Sik1 {P}, Sik2 {P}, Sik3 {P})
11. Crtc2 {P}:Creb1 complex -> Fibrolamellar carcinoma

Genes and proteins (11): Gnas, Dnajb1, Prkaca, Sik1, Sik2, Sik3, Hdac4, Hdac5, Hdac7, Crtc2, Creb1

Metabolites: cAMP

Pathway name: DNAJB1-PRKACA fusion in fibrolamellar liver cancer
Mus musculus pathway, WikiPathways WP5514
This pathway was inferred from Homo sapiens pathway WP5514.gpml (WP5514_r140913) with a 100.0% conversion rate.
Classified as: hepatocyte; neoplastic cell; fibrolamellar carcinoma

"Fibrolamellar carcinoma (FLC) is a liver cancer of adolescents and young adults characterized by fusions of the genes encoding the protein kinase A catalytic subunit, PRKACA, and heat shock protein, DNAJB1. The chimeric DNAJB1-PRKACA protein has increased kinase activity and is essential for FLC xenograft growth.... a core function of DNAJB1-PRKACA is the phosphorylation and inactivation of salt-inducible kinases (SIKs). This leads to deregulation of the CRTC2 transcriptional coactivator and p300 acetyltransferase, resulting in transcriptional reprogramming and increased global histone acetylation, driving malignant growth. Our studies establish a central oncogenic mechanism of DNAJB1-PRKACA and suggest the potential of targeting CRTC2/p300 in FLC. Notably, these findings link this rare cancer’s signature fusion oncoprotein to more common cancer gene alterations involving STK11 and GNAS, which also function via SIK suppression."  Diagram inspired by figure 1H in Gritti, Wan et al. (2025), https://pmc.ncbi.nlm.nih.gov/articles/PMC11803398.

Diagram labels: PKAfus; ~100% FLC patients have PKAfus mutation; 5-year survival < 10%; Constitutive PKA kinase activity of DNAJB1-PRKACA fusion impairs activity of SIK, a tumor suppressor; Salt-inducible kinases; Class IIa HDACs
References:
- Gritti I et al. (2025) DNAJB1-PRKACA Fusion Drives Fibrolamellar Liver Cancer through Impaired SIK Signaling and CRTC2/p300-Mediated Transcriptional Reprogramming. Cancer Discov. PMID 39326063